Tyrosine, Tryptophan, and Phenylalanine Metabolism in Bacillus aurantiacus DSM 18675
Subsystem of EMBL GEMs Bacillus aurantiacus DSM 18675, a genome-scale metabolic model of Bacillus aurantiacus DSM 18675. It holds 19 reactions and 21 genes.
The model file names no subsystems; reactions are grouped by the subsystem or pathway that their identifiers have in BiGG, VMH, KEGG or MetaCyc, so a group may be only a fragment of its pathway.

reaction | equation | compartment | EC | gene rule | PMID
DDPA: 3-deoxy-D-arabino-heptulosonate 7-phosphate synthetase | D-Erythrose 4-phosphate + H2O + Phosphoenolpyruvate => 2-Dehydro-3-deoxy-D-arabino-heptonate 7-phosphate + Phosphate | cytosol | 2.5.1.54 | WP_026690692.1 | -
DHQS: 3-dehydroquinate synthase | 2-Dehydro-3-deoxy-D-arabino-heptonate 7-phosphate => 3-Dehydroquinate + Phosphate | cytosol | 4.2.3.4 | WP_026689486.1 or WP_035186168.1 | -
DHQTi: 3-dehydroquinate dehydratase, irreversible | 3-Dehydroquinate => 3-Dehydroshikimate + H2O | cytosol | 4.2.1.10 | WP_035186173.1 | -
SHK3Dr: Shikimate dehydrogenase | 3-Dehydroshikimate + H+ + NADPH <=> NADP+ + Shikimate | cytosol | 1.1.1.282 | WP_026689168.1 | -
SHKK: Shikimate kinase | ATP + Shikimate => ADP + H+ + Shikimate 5-phosphate | cytosol | 2.7.1.71 | WP_035186168.1 or WP_051314869.1 | -
PSCVT: 3-phosphoshikimate 1-carboxyvinyltransferase | Phosphoenolpyruvate + Shikimate 5-phosphate <=> 5-O-(1-Carboxyvinyl)-3-phosphoshikimate + Phosphate | cytosol | 2.5.1.19 | WP_026689495.1 | -
CHORS: Chorismate synthase | 5-O-(1-Carboxyvinyl)-3-phosphoshikimate => Chorismate + Phosphate | cytosol | 4.2.3.5 | WP_026689485.1 | -
ANS: Anthranilate synthase | Chorismate + L-Glutamine => Anthranilate + L-Glutamate + H+ + Pyruvate | cytosol | 4.1.3.27 | WP_026690138.1 or (WP_026688669.1 and WP_026689488.1) | -
ANPRT: Anthranilate phosphoribosyltransferase | Anthranilate + 5-Phospho-alpha-D-ribose 1-diphosphate => Diphosphate + N-(5-Phospho-D-ribosyl)anthranilate | cytosol | 2.4.2.18 | WP_035186223.1 | -
PRAIi: Phosphoribosylanthranilate isomerase (irreversible) | N-(5-Phospho-D-ribosyl)anthranilate => 1-(2-Carboxyphenylamino)-1-deoxy-D-ribulose 5-phosphate | cytosol | 5.3.1.24 | - | -
IGPS: Indole-3-glycerol-phosphate synthase | 1-(2-Carboxyphenylamino)-1-deoxy-D-ribulose 5-phosphate + H+ => C'-(3-Indolyl)-glycerol 3-phosphate + CO2 + H2O | cytosol | 4.1.1.48 | WP_026689490.1 | -
TRPS1: Tryptophan synthase (indoleglycerol phosphate) | C'-(3-Indolyl)-glycerol 3-phosphate + L-Serine => Glyceraldehyde 3-phosphate + H2O + L-Tryptophan | cytosol | 4.2.1.20 | WP_026689492.1 and WP_084405769.1 | -
PHETA1: Phenylalanine transaminase | 2-Oxoglutarate + L-Phenylalanine <=> L-Glutamate + Phenylpyruvate | cytosol | 2.6.1.9 | WP_026688338.1 or WP_026689493.1 | -
TYRTA: Tyrosine transaminase | 2-Oxoglutarate + L-Tyrosine <=> 3-(4-Hydroxyphenyl)pyruvate + L-Glutamate | cytosol | 2.6.1.1, 2.6.1.5, 2.6.1.57 | WP_026688338.1 or WP_026689493.1 | -
IOR3b: Indolepyruvate ferredoxin oxidoreductase (hydroxyphenylpyvurate) | 3-(4-Hydroxyphenyl)pyruvate + CoA + Ferredoxin (oxidized form 4:2) <=> CO2 + H+ + 4 Hydroxyphenylacetyl CoA C29H42N7O18P3S + Ferredoxin (reduced form 4:2) | cytosol | - | - | -
CHORM: Chorismate mutase | Chorismate => Prephenate | cytosol | 5.4.99.5 | WP_026689085.1 or WP_026689487.1 or WP_026690692.1 | -
PPND: Prephenate dehydrogenase | NAD+ + Prephenate => 3-(4-Hydroxyphenyl)pyruvate + CO2 + NADH | cytosol | 1.3.1.12 | WP_026689494.1 | -
PPNDH: Prephenate dehydratase | H+ + Prephenate => CO2 + H2O + Phenylpyruvate | cytosol | 4.2.1.91 | WP_026689086.1 | -
TRPS2: Tryptophan synthase (indole) | Indole + L-Serine => H2O + L-Tryptophan | cytosol | 4.2.1.20 | WP_084405769.1 | -